A KEGG organism pathway
Organism: Desulfosarcina widdelii (Prokaryotes > Bacteria > Thermodesulfobacteriota > Desulfosarcina)
Projected from a reference pathway through KEGG orthologs, so not all of it need apply to this organism.

Reaction sequence 1:
1. L-Valine <=> 3-Methyl-2-oxobutanoic acid. L-Valine + 2-Oxoglutarate <=> 3-Methyl-2-oxobutanoic acid + L-Glutamate (R01214, EC 2.6.1.42). Catalysed by branched-chain amino acid aminotransferase: ilvK (DSCW_42620), DSCW_61970.
2. 3-Methyl-2-oxobutanoic acid => 2-Dehydropantoate. 5,10-Methylenetetrahydrofolate + 3-Methyl-2-oxobutanoic acid + H2O <=> Tetrahydrofolate + 2-Dehydropantoate (R01226, EC 2.1.2.11). Catalysed by 3-methyl-2-oxobutanoate hydroxymethyltransferase: panB_1 (DSCW_06590), panB_2 (DSCW_13790), panB_3 (DSCW_44280), panB_4 (DSCW_53360).
3. 2-Dehydropantoate <=> (R)-Pantoate. (R)-Pantoate + NADP+ <=> 2-Dehydropantoate + NADPH + H+ (R02472, EC 1.1.1.169). Catalysed by 2-dehydropantoate 2-reductase: DSCW_02640, DSCW_14420, DSCW_43920, panE_1 (DSCW_44290), DSCW_52300, panE_2 (DSCW_53350), DSCW_59100.
4. New starting compound: L-Aspartate => beta-Alanine. L-Aspartate <=> beta-Alanine + CO2 (R00489, EC 4.1.1.11). Catalysed by aspartate 1-decarboxylase: panD_1 (DSCW_04610), panD_2 (DSCW_53340).
5. (R)-Pantoate + beta-Alanine => Pantothenate. ATP + (R)-Pantoate + beta-Alanine <=> AMP + Diphosphate + Pantothenate (R02473, EC 6.3.2.1). Catalysed by pantoate--beta-alanine ligase: panC_1 (DSCW_04630), panC_2 (DSCW_35110), panC_3 (DSCW_52290), panC_4 (DSCW_53330).

Reaction sequence 2:
1. Pantothenate => D-4'-Phosphopantothenate. ATP + Pantothenate <=> ADP + D-4'-Phosphopantothenate (R03018, EC 2.7.1.33). Catalysed by type III pantothenate kinase: coaX_1 (DSCW_04620), coaX_2 (DSCW_24310).
2. D-4'-Phosphopantothenate => (R)-4'-Phosphopantothenoyl-L-cysteine. CTP + D-4'-Phosphopantothenate + L-Cysteine <=> CMP + Diphosphate + (R)-4'-Phosphopantothenoyl-L-cysteine (R04231, EC 6.3.2.5). Catalysed by phosphopantothenoylcysteine decarboxylase / phosphopantothenate---cysteine ligase: coaBC (DSCW_01650).
3. (R)-4'-Phosphopantothenoyl-L-cysteine => Pantetheine 4'-phosphate. (R)-4'-Phosphopantothenoyl-L-cysteine <=> Pantetheine 4'-phosphate + CO2 (R03269, EC 4.1.1.36). Catalysed by phosphopantothenoylcysteine decarboxylase / phosphopantothenate---cysteine ligase: coaBC.
4. Pantetheine 4'-phosphate <=> Dephospho-CoA. ATP + Pantetheine 4'-phosphate <=> Diphosphate + Dephospho-CoA (R03035, EC 2.7.7.3). Catalysed by pantetheine-phosphate adenylyltransferase: coaD (DSCW_38680).
5. Dephospho-CoA => CoA. ATP + Dephospho-CoA <=> ADP + CoA (R00130, EC 2.7.1.24). Catalysed by dephospho-CoA kinase: coaE (DSCW_17320).

Further reactions:
Pantetheine 4'-phosphate <=> Dephospho-CoA. Dephospho-CoA + H2O <=> Pantetheine 4'-phosphate + AMP (R03036, EC 3.6.1.9). Catalysed by nucleoside triphosphate diphosphatase: DSCW_15440.
CoA + Apo-[acyl-carrier protein] => Acyl-carrier protein + Adenosine 3',5'-bisphosphate. CoA + Apo-[acyl-carrier protein] <=> Adenosine 3',5'-bisphosphate + Acyl-carrier protein (R01625, EC 2.7.8.-). Catalysed by 4'-phosphopantetheinyl transferase: DSCW_62550.
Pyruvate => (S)-2-Acetolactate. (S)-2-Acetolactate + CO2 <=> 2 Pyruvate (R00226, EC 2.2.1.6). Catalysed by acetolactate synthase I/II/III large subunit: ilvB-2 (DSCW_14700); acetolactate synthase I/III small subunit: ilvN (DSCW_14710).
(S)-2-Acetolactate => (R)-2,3-Dihydroxy-3-methylbutanoate. (R)-2,3-Dihydroxy-3-methylbutanoate + NADP+ <=> (S)-2-Acetolactate + NADPH + H+ (R04439, EC 1.1.1.86). Catalysed by ketol-acid reductoisomerase: DSCW_14720.
(R)-2,3-Dihydroxy-3-methylbutanoate => 3-Methyl-2-oxobutanoic acid. (R)-2,3-Dihydroxy-3-methylbutanoate <=> 3-Methyl-2-oxobutanoic acid + H2O (R04441, EC 4.2.1.9). Catalysed by dihydroxy-acid dehydratase: ilvD (DSCW_14690).
Pantetheine => Pantetheine 4'-phosphate. ATP + Pantetheine <=> ADP + Pantetheine 4'-phosphate (R02971, EC 2.7.1.33). Catalysed by type III pantothenate kinase: coaX_1, coaX_2.
N-((R)-Pantothenoyl)-L-cysteine => (R)-4'-Phosphopantothenoyl-L-cysteine. ATP + N-((R)-Pantothenoyl)-L-cysteine <=> ADP + (R)-4'-Phosphopantothenoyl-L-cysteine (R04391, EC 2.7.1.33). Catalysed by type III pantothenate kinase: coaX_1, coaX_2.

The pathway described above: Pantothenate and CoA biosynthesis - Desulfosarcina widdelii
KEGG pathway dwd00770
Class: Metabolism > Metabolism of cofactors and vitamins

Modules complete in this genome:
Valine/isoleucine biosynthesis, pyruvate => valine / 2-oxobutanoate => isoleucine (M00019)
Pantothenate biosynthesis, valine/L-aspartate => pantothenate (M00119)
Coenzyme A biosynthesis, pantothenate => CoA (M00120)
